very long chain fatty acid biosynthesis I

Organism: Zea mays Ms71
Source: MaizeGDB_E2P2_Ms71 E2P2 pathway table (computationally predicted pathway/genome database)

Identifier: PWY-5080
Synonyms: VLCFAs biosynthesis I; VLCFAs biosynthesis
Pathway class: Fatty Acid Biosynthesis
Evidence in the reference record: computational

Summary (from the reference record of this pathway):
A significant amount of the fatty acids synthesized in animals by the cytosolic enzyme complex fatty acid synthase (FAS) or taken up by the diet are further elongated into very long chain fatty acids (VLCFAs), which are at least 22 carbons in length. VLCFAs are also important in plants, where they are the main constituents of hydrophobic polymers (such as cuticular waxes, seed oils and membrane sphigolipids) that prevent dessication at the leaf surface and provide stability to pollen grains [PMID 15277688]. VLCFAs are synthesized in the endoplasmic reticulum by sequential addition of C2 moieties from malonyl-CoA to preformed C18 acyl groups derived from the de novo fatty acid biosynthesis pathway. Each elongation cycle is composed of 4 reactions, similar to that of de novo fatty acid biosynthesis, condensation of a long-chain acyl-CoA and malonyl-CoA to form a 3-oxoacyl-CoA, reduction to a 3-hydroxyacyl-CoA, dehydration to a trans-2,3-dehydroacyl-CoA, and a final reduction to yield a chain-elongated fatty acyl-CoA [PMID 16564093]. Unlike in de novo fatty acid biosynthesis, malonyl-CoA rather than a malonyl-[acp] is used in the condensing reaction. The elongation cycle is catalyzed by a membrane-bound enzyme complex, the elongase [PMID 10907783], which is composed of four enzymes, 3-ketoacyl-CoA synthase or condensing enzyme [PMID 11341960], 3-ketoacyl-CoA reductase, 3-hydroxyacyl-CoA dehydratase and enoyl-CoA reductase [PMID 15829606]. Substrate and tissue specificity of VLCFAs elongation is determined by the condensing enzyme, which catalyzes the rate-limiting reaction. Both saturated and unsaturated fatty acids are elongated via this pathway. Both NADPH and NADH were shown used as the effective reducing power in the two reduction steps, however in many reported cases NADPH is the 'preferred' reductant (reviewed in [PMID 8190743] and [PMID 16564093]).

Steps:
1. a very-long-chain 2,3,4-saturated fatty acyl CoA + malonyl-CoA => a very-long-chain 3-oxoacyl-CoA + CO2 + coenzyme A (EC 2.3.1.199; RXN-7697)
   enzyme: very-long-chain 3-oxoacyl-CoA synthase, encoded by Zm00035ab005150, Zm00035ab006480, Zm00035ab009580, Zm00035ab011090, Zm00035ab019110, Zm00035ab027300, Zm00035ab037940, Zm00035ab047590, Zm00035ab049610, Zm00035ab055750, Zm00035ab058510, Zm00035ab072820, Zm00035ab138450, Zm00035ab168110, Zm00035ab168130, Zm00035ab172990, Zm00035ab184250, Zm00035ab188640, Zm00035ab192160, Zm00035ab196140, Zm00035ab230250, Zm00035ab249350, Zm00035ab263020, Zm00035ab268820, Zm00035ab291400, Zm00035ab307520, Zm00035ab307920, Zm00035ab323180, Zm00035ab331970, Zm00035ab354980, Zm00035ab356800, Zm00035ab357110, Zm00035ab394210, Zm00035ab400040, Zm00035ab406850, Zm00035ab413420, Zm00035ab414600, Zm00035ab429720, Zm00035ab452160
2. a very-long-chain 3-oxoacyl-CoA + NADPH + H+ => a very-long-chain (3R)-3-hydroxyacyl-CoA + NADP+ (EC 1.1.1.330; RXN-7698)
   enzyme: very-long-chain 3-oxoacyl-CoA reductase, encoded by Zm00035ab001150, Zm00035ab017690, Zm00035ab023290, Zm00035ab039980, Zm00035ab092910, Zm00035ab123690, Zm00035ab127740, Zm00035ab189530, Zm00035ab207760, Zm00035ab255110, Zm00035ab319530, Zm00035ab392540, Zm00035ab395240, Zm00035ab406520, Zm00035ab437150, Zm00035ab453830
3. a very-long-chain (3R)-3-hydroxyacyl-CoA => a very-long-chain (2E)-2-enoyl-CoA + H2O (EC 4.2.1.134; RXN-11750)
   enzyme: very-long-chain (3R)-3-hydroxyacyl-CoA dehydratase, encoded by Zm00035ab065400, Zm00035ab127800, Zm00035ab349150, Zm00035ab364840, Zm00035ab385390
4. a very-long-chain (2E)-2-enoyl-CoA + NADPH + H+ => a very-long-chain 2,3,4-saturated fatty acyl CoA + NADP+ (EC 1.3.1.93; RXN-7711)
   enzyme: very-long-chain enoyl-CoA reductase, encoded by Zm00035ab349130

Genes (61): Zm00035ab005150, Zm00035ab006480, Zm00035ab009580, Zm00035ab011090, Zm00035ab019110, Zm00035ab027300, Zm00035ab037940, Zm00035ab047590, Zm00035ab049610, Zm00035ab055750, Zm00035ab058510, Zm00035ab072820, Zm00035ab138450, Zm00035ab168110, Zm00035ab168130, Zm00035ab172990, Zm00035ab184250, Zm00035ab188640, Zm00035ab192160, Zm00035ab196140, Zm00035ab230250, Zm00035ab249350, Zm00035ab263020, Zm00035ab268820, Zm00035ab291400, Zm00035ab307520, Zm00035ab307920, Zm00035ab323180, Zm00035ab331970, Zm00035ab354980, Zm00035ab356800, Zm00035ab357110, Zm00035ab394210, Zm00035ab400040, Zm00035ab406850, Zm00035ab413420, Zm00035ab414600, Zm00035ab429720, Zm00035ab452160, Zm00035ab001150, Zm00035ab017690, Zm00035ab023290, Zm00035ab039980, Zm00035ab092910, Zm00035ab123690, Zm00035ab127740, Zm00035ab189530, Zm00035ab207760, Zm00035ab255110, Zm00035ab319530, Zm00035ab392540, Zm00035ab395240, Zm00035ab406520, Zm00035ab437150, Zm00035ab453830, Zm00035ab065400, Zm00035ab127800, Zm00035ab349150, Zm00035ab364840, Zm00035ab385390, Zm00035ab349130
